Pathway: Sulfur metabolism - Poecilia mexicana (shortfin molly)
KEGG pathway pmei00920
Organism: Poecilia mexicana (shortfin molly) (Eukaryotes > Animals > Fishes > other Teleostei)
Projected from a reference pathway through KEGG orthologs, so not all of it need apply to this organism.
Class: Metabolism > Energy metabolism

Reactions:
- Sulfate <=> Adenylyl sulfate. ATP + Sulfate <=> Diphosphate + Adenylyl sulfate (R00529, EC 2.7.7.4). Catalysed by 3'-phosphoadenosine 5'-phosphosulfate synthase: 106929125, papss1 (106930853).
- Adenylyl sulfate => 3'-Phosphoadenylyl sulfate. ATP + Adenylyl sulfate <=> ADP + 3'-Phosphoadenylyl sulfate (R00509, EC 2.7.1.25). Catalysed by 3'-phosphoadenosine 5'-phosphosulfate synthase: 106929125, papss1.
- 3'-Phosphoadenylyl sulfate => Adenylyl sulfate. 3'-Phosphoadenylyl sulfate + H2O <=> Adenylyl sulfate + Orthophosphate (R00508, EC 3.1.3.7). Catalysed by 3'(2'), 5'-bisphosphate nucleotidase: bpnt1 (106911174); Golgi-resident PAP phosphatase: bpnt2 (106931409).
- Sulfite => Sulfate. Sulfite + Oxygen + H2O <=> Sulfate + Hydrogen peroxide (R00533, EC 1.8.3.1). Catalysed by sulfite oxidase: suox (106929455).
- Hydrogen sulfide => S-Sulfanylglutathione. Hydrogen sulfide + Glutathione + Quinone <=> S-Sulfanylglutathione + Hydroquinone (R11929, EC 1.8.5.8). Catalysed by eukaryotic sulfide quinone oxidoreductase: sqor (106932639).
- S-Sulfanylglutathione => Sulfite. S-Sulfanylglutathione + Oxygen + H2O <=> Glutathione + Sulfite (R08678, EC 1.13.11.18). Catalysed by sulfur dioxygenase: 106917689, 106917690.
- Methanethiol => Hydrogen sulfide. Methanethiol + Oxygen + H2O <=> Hydrogen sulfide + Formaldehyde + Hydrogen peroxide (R01851, EC 1.8.3.4). Catalysed by methanethiol oxidase: selenbp1 (106909282).
- Thiosulfate => Sulfite. Thiosulfate + Cyanide ion <=> Sulfite + Thiocyanate (R01931, EC 2.8.1.1). Catalysed by thiosulfate/3-mercaptopyruvate sulfurtransferase: 106906898, 106908428, 106919787.
